Organism: Homo sapiens
Evidence: text mining, prediction, high-throughput screens or automatic expansion of pathway diagrams; not curated as such by hand

Text-mined or predicted regulation:
1. E2F4 (Transcription factor E2F4) regulates transcription of [this gene product] [HTRIdb, PAZAR, DoRothEA confidence D; PMID 17531812]
2. Transcription factors without a cited paper, each regulates transcription of [this gene product]: BRCA1, ZBTB33 [ENCODE-proximal]; ESR2, TEAD2 [ReMap, DoRothEA confidence D]; ETS1, SPI1 [PAZAR, DoRothEA confidence D]

Target: RFC5
Identifier: P40937
Protein name: Replication factor C subunit 5